Organism: Triticum aestivum
Source: MapMan bin assignment (PLAZA 5.0)

Genes assigned to this bin (39):
TraesCS3B03G0447200, TraesCS2A03G0561100, TraesCS4D03G0279700, TraesCS7A03G0231700, TraesCS6B03G0668100, TraesCS5D03G0515300, psbE, TraesCS5D03G1237200, TraesCS3B03G0150900, TraesCS7B03G0310400, TraesCS2D03G0486600, TraesCS2B03G0734800, TraesCS7B03G1347100, TraesCS2B03G0459600, TraesCS2D03G1144300, TraesCS1D03G0468700, TraesCS7B03G1231900, TraesCS3D03G0902600, TraesCS5A03G1222400, TraesCS4D03G0276600, TraesCS6D03G0862400, TraesCS1A03G0238600, TraesCS7D03G0723800, TraesCS7A03G0938600, TraesCS4A03G0417100,
TraesCS4B03G0355300, TraesCS7B03G1236600, TraesCS7A03G0235600, TraesCS3D03G0666900, TraesCS1A03G0448000, TraesCS3D03G0541100, TraesCS3D03G0097400, TraesCS6A03G0045100, TraesCS6B03G0669200, TraesCS6A03G0045400, TraesCS7D03G0661100, TraesCS4A03G0341700, TraesCS2A03G0519200, TraesCS1A03G0930900

MapMan bin: Photosynthesis > photophosphorylation > photosystem II > PS-II complex > reaction center complex > cytochrome b559 heterodimer > component alpha/PsbE
Identifier: 1.1.1.2.1.5.1
Parent bin: Photosynthesis > photophosphorylation > photosystem II > PS-II complex > reaction center complex > cytochrome b559 heterodimer
